Salmonella infection - Camelus dromedarius (Arabian camel)
KEGG pathway cdk05132
Organism: Camelus dromedarius (Arabian camel) (Eukaryotes > Animals > Mammals > Artiodactyla)
The steps and any description are KEGG's general ones. This genome's genes are matched to them by orthology.
Class: Human Diseases > Infectious disease: bacterial

Salmonella infection usually presents as a self-limiting gastroenteritis or the more severe typhoid fever and bacteremia. The common disease-causing Salmonella species in human is a single species, Salmonella enterica, which has numerous serovars. Following intestinal colonization Salmonella inject effector proteins into the host cells using a type III secretion system (T3SS), T3SS1. Then a small group of effector proteins induce rearrangement of the actin cytoskeleton resulting in membrane ruffles and rapid internalization of the bacteria.The T3SS2 is responsible for translocating effector proteins that direct Salmonella-containing vacuole (SCV) maturation. The majority of the bacteria are known to survive and replicate in SCV.

Interactions and regulation (reference wiring, genes placed by orthology):
- RAB5A/RAB5B/RAB5C binds PIK3C3.
- RAB7A/RAB7B binds RILP.
- RILP binds the complex of DYNC1H1 group (DYNC1H1, DYNC2H1, DYNC1I1, DYNC1I2, DYNC1LI2, DYNC1LI1, DYNC2LI1, DYNLL1, DYNLL2, DYNLRB1, DYNLRB2, DYNLT3, DYNLT1) + DCTN1 group (DCTN1, DCTN2, DCTN3, DCTN4, DCTN5, DCTN6, ACTR1A, ACTR1B, ACTR10).
- The complex of DYNC1H1 group + DCTN1 group binds the complex of TUBA4A group (TUBA4A, TUBA8, TUBAL3, TUBA1C, 105095310 [TUBA], 105095227 [TUBA], 116150045 [TUBA], 105095224 [TUBA], 116150047 [TUBA], 105089297 [TUBA], 116147140 [TUBA], 105096135 [TUBA], 105103779 [TUBA]) + TUBB group (TUBB, TUBB6, TUBB4A, TUBB3, TUBB4B, TUBB1, 105087583 [TUBB], 105098536 [TUBB], 105105754 [TUBB], 116151533 [TUBB], 116151371 [TUBB]).
- RAB7A/RAB7B binds FYCO1.
- FYCO1 binds KIF5C group (KIF5C, KIF5A, KIF5B, KLC4, KLC2, KLC1, KLC3).
- KIF5C group binds the complex of TUBA4A group + TUBB group.
- ARL8A/ARL8B binds PLEKHM2.
- PLEKHM2 activates KIF5C group.
- The complex of EXOC7 + EXOC2 + EXOC5 binds EXOC4.
- PLEKHM2 inhibits RAB9A/RAB9B.
- RAB9A/RAB9B indirectly activates M6PR.
- RAB9A/RAB9B binds GCC2.
- GCC2 binds STX10.
- PFN1 group (PFN1, PFN3, PFN4, PFN2, 105107141 [PFN]) indirectly activates ACTB group (ACTB, 105105716 [ACTB_G1], 116150665 [ACTB_G1], 105104077 [ACTB_G1]).
- FLNA indirectly activates ACTB group.
- The complex of ANXA2 + S100A10 binds AHNAK/AHNAK2/116155471 [AHNAK].
- AHNAK/AHNAK2/116155471 [AHNAK] binds ACTB group.
- RALA activates the complex of EXOC2 + EXOC4 + EXOC5.
- ARHGEF26 activates RHOG/105087987 [RHOG]/105090675 [RHOG].
- RHOG/105087987 [RHOG]/105090675 [RHOG] activates ELMO1/ELMO2.
- CDC42 indirectly activates NOD1 and PAK1/PAK3.
- PAK1/PAK3 activates MYO6 and RAF1 by phosphorylation.
- MYO6 indirectly activates PIK3CB group (PIK3CB, PIK3CD, PIK3CA, PIK3CG, PIK3C2A, PIK3C2B, PIK3C2G).
- PIK3CB group is linked to CYTH4 group (CYTH4, CYTH1, CYTH2, CYTH3) via Phosphatidylinositol-3,4,5-trisphosphate.
- PIK3CB group is linked to SNX18/SNX33/SNX9 via 1-Phosphatidyl-1D-myo-inositol 3,4-bisphosphate.
- SNX18/SNX33/SNX9 indirectly activates WASL group (WASL, 105085346 [WASL], 116151035 [WASL], 116155497 [WASL]) and DNM2.
- CYTH4 group activates ARF6.
- ARF6 activates ARF1/105090435 [ARF1_2].
- ARF1/105090435 [ARF1_2] activates the complex of WASF3 + ABI1 + BRK1/116150927 [C3ORF10] + NCKAP1L/NCKAP1 + CYFIP2/CYFIP1.
- The complex of WASF3 + ABI1 + BRK1/116150927 [C3ORF10] + NCKAP1L/NCKAP1 + CYFIP2/CYFIP1 activates ACTR2 group (ACTR2, ACTR3, ACTR3B, ARPC5, ARPC5L, ARPC4, ARPC3, ARPC1A, ARPC1B, ARPC2).
- ACTR2 group activates ACTB group.
- RAF1 activates MAP2K1/MAP2K2 by phosphorylation.
- MAP2K1/MAP2K2 activates MAPK1/MAPK3 by phosphorylation.
- MAPK1/MAPK3 activates FOS/JUN.
- FOS/JUN induces expression of TNF, IL1B, IL6 and CXCL8.
- NOD1 activates RIPK2.
- RIPK2 indirectly activates the complex of NFKB1 + RELA.
- The complex of NFKB1 + RELA induces expression of TNF, IL1B, IL6 and CXCL8.
- RHOA activates ROCK2.
- RHOA indirectly activates NOD1.
- ROCK2 activates FHOD1 and MYL2 group (MYL2, MYL5, MYL7, MYL9, MYL10, MYL11, 105086067 [MYL12], 105086071 [MYL12]) by phosphorylation.
- HSP90AB1/HSP90AA1/HSP90B1 activates RIPK2.
- CSE1L activates KPNA1/KPNA4/KPNA3.
- KPNA1/KPNA4/KPNA3 activates the complex of NFKB1 + RELA.
- PKN1 indirectly inhibits the complex of NFKB1 + RELA.
- Lipopolysaccharide activates CD14.
- CD14 activates the complex of LY96 + TLR4.
- The complex of LY96 + TLR4 activates the complex of MYD88 + TIRAP.
- The complex of MYD88 + TIRAP activates IRAK1/IRAK4.
- IRAK1/IRAK4 activates TRAF6.
- TRAF6 activates the complex of MAP3K7 + TAB1/TAB2/TAB3.
- The complex of MAP3K7 + TAB1/TAB2/TAB3 activates the complex of IKBKB + CHUK + IKBKG, MAP2K3/MAP2K6 and MAP2K4/MAP2K7 by phosphorylation.
- The complex of IKBKB + CHUK + IKBKG phosphorylates NFKBIA and RPS3.
- NFKBIA dissociates from the complex of NFKB1 + RELA.
- RPS3 activates the complex of NFKB1 + RELA.
- MAP2K4/MAP2K7 activates MAPK10/MAPK8/MAPK9 by phosphorylation.
- MAPK10/MAPK8/MAPK9 activates FOS/JUN by phosphorylation.
- MAP2K3/MAP2K6 activates MAPK1/MAPK3 and MAPK13 group (MAPK13, MAPK14, MAPK11, MAPK12) by phosphorylation.
- MAPK13 group activates FOS/JUN.
- The complex of TLR2 + TLR6 activates the complex of MYD88 + TIRAP.
- The complex of MYD88 + TIRAP activates IRAK1/IRAK4.
- The complex of SKP1 + FBXO22 activates NFKBIA by ubiquitination.
- TLR5 activates MYD88.
- MYD88 activates IRAK1/IRAK4.
- HRAS activates RAF1.
- CTNNB1 activates TCF7 group (TCF7, TCF7L1, TCF7L2, LEF1).
- TCF7 group induces expression of MYC.
- TNF activates TNFRSF1A.
- TNFRSF1A activates the complex of TRADD + TRAF2 + RIPK1 + BIRC2/BIRC3.
- The complex of TRADD + TRAF2 + RIPK1 + BIRC2/BIRC3 activates the complex of MAP3K7 + TAB1/TAB2/TAB3 and FADD.
- The complex of TRADD + TRAF2 + RIPK1 + BIRC2/BIRC3 activates RIPK3 by phosphorylation.
- FADD activates CASP8.
- CASP8 activates CASP3 and CASP7.
- RIPK3 activates MLKL by phosphorylation.
- GAPDH/105087019 [GAPDH]/105096538 [GAPDH] activates the complex of TRADD + TRAF2 + RIPK1 + BIRC2/BIRC3.
- RHOB/RHOH indirectly activates AKT3/AKT1/AKT2.
- AKT3/AKT1/AKT2 indirectly inhibits CASP3.
- RRAS indirectly activates AKT3/AKT1/AKT2.
- TRAF6 indirectly inhibits BCL2.
- TRAF6 indirectly activates BAX/BAK1.
- BAX/BAK1 indirectly activates 105098528 [CYC]/105095080 [CYC]/105092650 [CYC].
- TNFSF10 activates 105102505 [TNFRSF10A_B]/105102515 [TNFRSF10A_B].
- 105102505 [TNFRSF10A_B]/105102515 [TNFRSF10A_B] activates FADD.
- Lipopolysaccharide activates 105100419 [CASP4].
- 105100419 [CASP4] activates GSDMD.
- NAIP activates NLRC4.
- NLRC4 activates the complex of 105089723 [PYCARD] + CASP1.
- The complex of 105089723 [PYCARD] + CASP1 indirectly activates CASP1.
- CASP1 activates GSDMD, IL18 and IL1B.
- AKT3/AKT1/AKT2 indirectly inhibits the complex of 105089723 [PYCARD] + CASP1.
- NLRP3 activates the complex of 105089723 [PYCARD] + CASP1.
- CASP1 indirectly activates CASP1.

Genes:
- PODXL (105085395): podocalyxin [K06817]
- PTPRC (105090828): receptor-type tyrosine-protein phosphatase C isoform X1 [K06478; EC 3.1.3.48]
- RAB5A (105085148): ras-related protein Rab-5A [K07887]
- RAB5B (105086384): ras-related protein Rab-5B isoform X2 [K07888]
- RAB5C (105090453): ras-related protein Rab-5C [K07889]
- PIK3C3 (105085253): phosphatidylinositol 3-kinase catalytic subunit type 3 [K00914; EC 2.7.1.137]
- RAB7A (105106375): ras-related protein Rab-7a [K07897; EC 3.6.5.2]
- RAB7B (105098619): ras-related protein Rab-7b [K07898]
- PLEKHM1 (105094400): pleckstrin homology domain-containing family M member 1 [K23282]
- VPS11 (105090151): vacuolar protein sorting-associated protein 11 homolog [K20179]
- VPS16 (105096037): vacuolar protein sorting-associated protein 16 homolog isoform X3 [K20180]
- VPS18 (105096865): vacuolar protein sorting-associated protein 18 homolog [K20181]
- VPS33A (105102526): vacuolar protein sorting-associated protein 33A [K20182]
- VPS39 (105101744): vam6/Vps39-like protein isoform X1 [K20183]
- VPS41 (105088275): vacuolar protein sorting-associated protein 41 homolog isoform X1 [K20184]
- RILP (105088117): rab-interacting lysosomal protein isoform X1 [K13883]
- DYNC1H1 (105105620): cytoplasmic dynein 1 heavy chain 1 [K10413]
- DYNC2H1 (105087164): cytoplasmic dynein 2 heavy chain 1 isoform X1 [K10414]
- DYNC1I1 (105088721): cytoplasmic dynein 1 intermediate chain 1 isoform X1 [K10415]
- DYNC1I2 (105091089): cytoplasmic dynein 1 intermediate chain 2 isoform X3 [K10415]
- DYNC1LI2 (105093780): cytoplasmic dynein 1 light intermediate chain 2 [K10416]
- DYNC1LI1 (105090715): cytoplasmic dynein 1 light intermediate chain 1 [K10416]
- DYNC2LI1 (105103555): cytoplasmic dynein 2 light intermediate chain 1 isoform X1 [K10417]
- DYNLL1 (105101992): dynein light chain 1, cytoplasmic [K10418]
- DYNLL2 (105097800): dynein light chain 2, cytoplasmic [K10418]
- DYNLRB1 (105084947): dynein light chain roadblock-type 1 isoform X1 [K10419]
- DYNLRB2 (105089429): dynein light chain roadblock-type 2 isoform X1 [K10419]
- DYNLT3 (105101595): dynein light chain Tctex-type 3 [K10420]
- DYNLT1 (105103122): dynein light chain Tctex-type 1 isoform X1 [K10420]
- DCTN1 (105105900): dynactin subunit 1 isoform X1 [K04648]
- DCTN2 (105100341): dynactin subunit 2 isoform X5 [K10424]
- DCTN3 (105085596): dynactin subunit 3 [K10425]
- DCTN4 (105098474): dynactin subunit 4 [K10426]
- DCTN5 (105094830): dynactin subunit 5 [K10427]
- DCTN6 (105095796): dynactin subunit 6 [K10428]
- ACTR1A (105084357): alpha-centractin [K16575]
- ACTR1B (105092669): beta-centractin isoform X1 [K16575]
- ACTR10 (105086239): actin-related protein 10 isoform X1 [K16576]
- TUBA4A (105096109): tubulin alpha-4A chain [K07374]
- 105095310: tubulin alpha-1A chain-like [K07374]
- TUBA8 (105100732): tubulin alpha-8 chain isoform X1 [K07374]
- TUBAL3 (105091377): tubulin alpha chain-like 3 [K07374]
- 105095227: tubulin alpha-3 chain-like isoform X1 [K07374]
- 116150045: tubulin alpha-3 chain [K07374]
- 105095224: tubulin alpha-3 chain [K07374]
- 116150047: tubulin alpha-3 chain-like [K07374]
- 105089297: tubulin alpha-1A chain-like [K07374]
- 116147140: tubulin alpha-1C chain-like [K07374]
- 105096135: tubulin alpha-1D chain isoform X1 [K07374]
- TUBA1C (105103777): LOW QUALITY PROTEIN: tubulin alpha-1C chain [K07374]
- 105103779: LOW QUALITY PROTEIN: tubulin alpha-1B chain [K07374]
- TUBB (105087494): tubulin beta chain isoform X2 [K07375]
- 105087583: LOW QUALITY PROTEIN: tubulin beta-2A chain [K07375]
- 105098536: tubulin beta-2B chain [K07375]
- TUBB6 (105086496): LOW QUALITY PROTEIN: tubulin beta-6 chain [K07375]
- TUBB4A (105104555): tubulin beta-4A chain [K07375]
- 105105754: tubulin beta-2A chain [K07375]
- TUBB3 (105104356): tubulin beta-3 chain [K07375]
- TUBB4B (105105106): LOW QUALITY PROTEIN: tubulin beta-4B chain [K07375]
- TUBB1 (105095658): tubulin beta-1 chain [K07375]
- 116151533: tubulin beta chain-like [K07375]
- 116151371: tubulin beta chain-like [K07375]
- FYCO1 (105091291): FYVE and coiled-coil domain-containing protein 1 isoform X1 [K21954]
- ARL8A (105105937): LOW QUALITY PROTEIN: ADP-ribosylation factor-like protein 8A [K07955]
- ARL8B (105093153): LOW QUALITY PROTEIN: ADP-ribosylation factor-like protein 8B [K07955]
- PLEKHM2 (105107061): pleckstrin homology domain-containing family M member 2 isoform X2 [K15348]
- KIF5C (105084640): LOW QUALITY PROTEIN: kinesin heavy chain [K10396; EC 5.6.1.3]
- KIF5A (105100340): kinesin heavy chain isoform X3 [K10396; EC 5.6.1.3]
- KIF5B (105086860): kinesin-1 heavy chain isoform X1 [K10396; EC 5.6.1.3]
- KLC4 (105088615): kinesin light chain 4 isoform X1 [K10407]
- KLC2 (105102569): kinesin light chain 2 isoform X1 [K10407]
- KLC1 (105105985): kinesin light chain 1 isoform X1 [K10407]
- KLC3 (105095455): kinesin light chain 3 isoform X1 [K10407]
- ACBD3 (105099610): Golgi resident protein GCP60 [K23935]
- RHOA (105087723): transforming protein RhoA [K04513]
- M6PR (105098166): cation-dependent mannose-6-phosphate receptor [K10089]
- RAB9A (105106274): ras-related protein Rab-9A [K07899]
- RAB9B (105103252): ras-related protein Rab-9B [K07900]
- GCC2 (105099088): GRIP and coiled-coil domain-containing protein 2 isoform X1 [K20282]
- STX10 (105100764): syntaxin-10 isoform X2 [K23937]
- 105107141: profilin-2-like [K05759]
- PFN1 (105101469): profilin-1 [K05759]
- PFN3 (105099591): profilin-3 [K05759]
- PFN4 (105100025): profilin-4 [K05759]
- PFN2 (105089494): profilin-2 isoform X1 [K05759]
- FLNA (105098720): filamin-A isoform X1 [K04437]
- EXOC7 (105092193): exocyst complex component 7 isoform X2 [K07195]
- EXOC5 (105091456): exocyst complex component 5 [K19984]
- EXOC4 (105085399): exocyst complex component 4 isoform X1 [K06111]
- EXOC2 (105086129): exocyst complex component 2 isoform X1 [K17637]
- RALA (105088273): ras-related protein Ral-A [K07834]
- 105105716: actin, cytoplasmic 2 [K05692]
- ACTB (105104247): actin, cytoplasmic 1 [K05692]
- 116150665: actin, cytoplasmic 1-like [K05692]
- 105104077: actin-like [K05692]
- S100A10 (105105329): protein S100-A10 [K17274]
- ANXA2 (105102142): annexin A2 [K17092]
- AHNAK (105091528): neuroblast differentiation-associated protein AHNAK isoform X1 [K23934]
- AHNAK2 (105104857): LOW QUALITY PROTEIN: protein AHNAK2 [K23934]
- 116155471: neuroblast differentiation-associated protein AHNAK-like [K23934]
- RHOJ (105086207): rho-related GTP-binding protein RhoJ [K07864]
- ARHGEF26 (105094502): rho guanine nucleotide exchange factor 26 [K13744]
- RHOG (105096546): rho-related GTP-binding protein RhoG [K07863]
- 105087987: rho-related GTP-binding protein RhoG-like [K07863]
- 105090675: rho-related GTP-binding protein RhoG-like [K07863]
- ELMO1 (105085296): engulfment and cell motility protein 1 isoform X4 [K12366]
- ELMO2 (105087851): engulfment and cell motility protein 2 isoform X1 [K18985]
- ROCK2 (105091254): rho-associated protein kinase 2 isoform X1 [K17388; EC 2.7.11.39]
- MYL2 (105102482): myosin regulatory light chain 2, ventricular/cardiac muscle isoform [K10351]
- MYL5 (105100801): myosin light chain 5 [K12753]
- MYL7 (105092329): myosin regulatory light chain 2, atrial isoform [K12754]
- MYL9 (105084979): myosin regulatory light polypeptide 9 [K12755]
- MYL10 (105092385): myosin regulatory light chain 10 [K12756]
- 105086067: myosin regulatory light chain 12B [K12757]
- 105086071: myosin regulatory light polypeptide 9 isoform X1 [K12757]
- MYL11 (105102741): myosin regulatory light chain 2, skeletal muscle isoform [K12758]
- FHOD1 (105088450): LOW QUALITY PROTEIN: FH1/FH2 domain-containing protein 1 [K23938]
- CDC42 (105088868): cell division control protein 42 homolog isoform X1 [K04393]
- NCKAP1L (105101000): nck-associated protein 1-like [K05750]
- NCKAP1 (105098905): nck-associated protein 1 isoform X3 [K05750]
- CYFIP2 (105095140): cytoplasmic FMR1-interacting protein 2 isoform X1 [K05749]
- CYFIP1 (105090762): LOW QUALITY PROTEIN: cytoplasmic FMR1-interacting protein 1 [K05749]
- ABI1 (105102339): abl interactor 1 isoform X1 [K23649]
- BRK1 (105093119): protein BRICK1 isoform X1 [K05752]
- 116150927: chromosome 3 open reading frame 10 [K05752]
- WASF3 (105106341): LOW QUALITY PROTEIN: wiskott-Aldrich syndrome protein family member 3 [K06083]
- ACTR2 (105088933): actin-related protein 2 isoform X1 [K17260]
- ACTR3 (105089077): actin-related protein 3 [K18584]
- ACTR3B (105098690): actin-related protein 3B isoform X1 [K18584]
- ARPC1A (105099363): actin-related protein 2/3 complex subunit 1A [K05757]
- ARPC1B (105099397): actin-related protein 2/3 complex subunit 1B [K05757]
- ARPC2 (105096071): actin-related protein 2/3 complex subunit 2 [K05758]
- ARPC3 (105102494): actin-related protein 2/3 complex subunit 3 [K05756]
- ARPC4 (105093134): actin-related protein 2/3 complex subunit 4 isoform X1 [K05755]
- ARPC4 (116158292): actin-related protein 2/3 complex subunit 4 [K05755]
- ARPC5 (105096222): actin-related protein 2/3 complex subunit 5 [K05754]
- ARPC5L (105092629): actin-related protein 2/3 complex subunit 5-like protein [K05754]
- PAK1 (105097456): serine/threonine-protein kinase PAK 1 [K04409; EC 2.7.11.1]
- PAK3 (105102082): serine/threonine-protein kinase PAK 3 isoform X1 [K05733; EC 2.7.11.1]
- MYO6 (105104843): unconventional myosin-VI isoform X1 [K10358]
- PIK3CB (105086305): phosphatidylinositol 4,5-bisphosphate 3-kinase catalytic subunit beta isoform [K00922; EC 2.7.1.153]
- PIK3CD (105107003): phosphatidylinositol 4,5-bisphosphate 3-kinase catalytic subunit delta isoform [K00922; EC 2.7.1.153]
- PIK3CA (105085928): phosphatidylinositol 4,5-bisphosphate 3-kinase catalytic subunit alpha isoform [K00922; EC 2.7.1.153]
- PIK3CG (105093031): phosphatidylinositol 4,5-bisphosphate 3-kinase catalytic subunit gamma isoform isoform X1 [K21289; EC 2.7.1.153]
- PIK3C2A (105086672): phosphatidylinositol 4-phosphate 3-kinase C2 domain-containing subunit alpha [K00923; EC 2.7.1.154]
- PIK3C2B (105098645): phosphatidylinositol 4-phosphate 3-kinase C2 domain-containing subunit beta isoform X1 [K00923; EC 2.7.1.154]
- PIK3C2G (105096498): phosphatidylinositol 4-phosphate 3-kinase C2 domain-containing subunit gamma isoform X1 [K00923; EC 2.7.1.154]
- CYTH4 (105101583): cytohesin-4 isoform X2 [K18441]
- CYTH1 (105105803): cytohesin-1 isoform X1 [K18441]
- CYTH2 (105098940): LOW QUALITY PROTEIN: cytohesin-2 [K18441]
- CYTH3 (105099379): LOW QUALITY PROTEIN: cytohesin-3 [K18441]
- ARF6 (105091402): ADP-ribosylation factor 6 [K07941]
- ARF1 (105094150): ADP-ribosylation factor 1 isoform X1 [K07937]
- 105090435: ADP-ribosylation factor 2 [K07937]
- SNX18 (105087152): sorting nexin-18 [K17923]
- SNX33 (105087237): sorting nexin-33 [K17923]
- SNX9 (105088312): sorting nexin-9 isoform X1 [K17923]
- WASL (116154059): neural Wiskott-Aldrich syndrome protein isoform X1 [K23612]
- 105085346: neural Wiskott-Aldrich syndrome protein [K23612]
- 116151035: extensin-like [K23612]
- 116155497: uncharacterized protein LOC116155497 [K23612]
- DNM2 (105087624): dynamin-2 isoform X1 [K23484; EC 3.6.5.5]
- TLR6 (105089347): toll-like receptor 6 isoform X1 [K10169]
- TLR2 (105099662): toll-like receptor 2 [K10159]
- TIRAP (105094263): toll/interleukin-1 receptor domain-containing adapter protein [K05403]
- MYD88 (105090692): myeloid differentiation primary response protein MyD88 isoform X1 [K04729]
- CD14 (105098101): monocyte differentiation antigen CD14 [K04391]
- TLR4 (105104576): toll-like receptor 4 isoform X1 [K10160]
- LY96 (105088547): lymphocyte antigen 96 [K05400]
- TLR5 (105099860): toll-like receptor 5 [K10168]
- IRAK1 (105098727): LOW QUALITY PROTEIN: interleukin-1 receptor-associated kinase 1 [K04730; EC 2.7.11.1]
- IRAK4 (105097094): interleukin-1 receptor-associated kinase 4 [K04733; EC 2.7.11.1]
- TRAF6 (105106823): TNF receptor-associated factor 6 [K03175; EC 2.3.2.27]
- MAP3K7 (105095522): mitogen-activated protein kinase kinase kinase 7 isoform X1 [K04427; EC 2.7.11.25]
- TAB1 (105091931): TGF-beta-activated kinase 1 and MAP3K7-binding protein 1 [K04403]
- TAB2 (105100906): TGF-beta-activated kinase 1 and MAP3K7-binding protein 2 isoform X1 [K04404]
- TAB3 (105089299): TGF-beta-activated kinase 1 and MAP3K7-binding protein 3 [K12793]
- IKBKG (105106603): NF-kappa-B essential modulator isoform X1 [K07210]
- CHUK (105084316): inhibitor of nuclear factor kappa-B kinase subunit alpha isoform X1 [K04467; EC 2.7.11.10]
- IKBKB (105086448): inhibitor of nuclear factor kappa-B kinase subunit beta [K07209; EC 2.7.11.10]
- NFKBIA (105092140): NF-kappa-B inhibitor alpha [K04734]
- NFKB1 (105089560): nuclear factor NF-kappa-B p105 subunit isoform X1 [K02580]
- RELA (105102595): transcription factor p65 isoform X1 [K04735]
- NOD1 (105095844): nucleotide-binding oligomerization domain-containing protein 1 isoform X1 [K08727]
- HSP90AB1 (105088639): heat shock protein HSP 90-beta [K04079]
- HSP90AA1 (105103462): heat shock protein HSP 90-alpha [K04079]
- HSP90B1 (105097473): endoplasmin [K09487]
- RIPK2 (105087544): receptor-interacting serine/threonine-protein kinase 2 [K08846; EC 2.7.11.1]
- CSE1L (105087860): exportin-2 [K18423]
- KPNA1 (105090296): importin subunit alpha-5 [K23940]
- KPNA4 (105085991): importin subunit alpha-3 isoform X1 [K23583]
- KPNA3 (105101927): importin subunit alpha-4 [K23583]
- RPS3 (105097159): 40S ribosomal protein S3 [K02985]
- HRAS (105105427): GTPase HRas isoform X1 [K02833]
- RAF1 (105093099): RAF proto-oncogene serine/threonine-protein kinase isoform X1 [K04366; EC 2.7.11.1]
- MAP2K1 (105093267): dual specificity mitogen-activated protein kinase kinase 1 [K04368; EC 2.7.12.2]
- MAP2K2 (105105302): dual specificity mitogen-activated protein kinase kinase 2 isoform X1 [K04369; EC 2.7.12.2]
- MAPK1 (105095214): mitogen-activated protein kinase 1 [K04371; EC 2.7.11.24]
- MAPK3 (105102769): mitogen-activated protein kinase 3 [K04371; EC 2.7.11.24]
- MAP2K3 (105100607): dual specificity mitogen-activated protein kinase kinase 3 isoform X2 [K04432; EC 2.7.12.2]
- MAP2K6 (105085694): dual specificity mitogen-activated protein kinase kinase 6 [K04433; EC 2.7.12.2]
- MAPK13 (105101337): mitogen-activated protein kinase 13 isoform X2 [K04441; EC 2.7.11.24]
- MAPK14 (105101338): mitogen-activated protein kinase 14 isoform X1 [K04441; EC 2.7.11.24]
- MAPK11 (105090355): mitogen-activated protein kinase 11 [K04441; EC 2.7.11.24]
- MAPK12 (105090356): mitogen-activated protein kinase 12 isoform X1 [K04441; EC 2.7.11.24]
- MAP2K4 (105095916): dual specificity mitogen-activated protein kinase kinase 4 isoform X1 [K04430; EC 2.7.12.2]
- MAP2K7 (105087572): dual specificity mitogen-activated protein kinase kinase 7 isoform X1 [K04431; EC 2.7.12.2]
- MAPK10 (105091591): mitogen-activated protein kinase 10 isoform X4 [K04440; EC 2.7.11.24]
- MAPK8 (105094659): mitogen-activated protein kinase 8 isoform X1 [K04440; EC 2.7.11.24]
- MAPK9 (105100625): mitogen-activated protein kinase 9 isoform X1 [K04440; EC 2.7.11.24]
- FOS (105086086): proto-oncogene c-Fos [K04379]
- JUN (105092850): LOW QUALITY PROTEIN: transcription factor AP-1 [K04448]
- TNF (105087473): tumor necrosis factor [K03156]
- IL1B (105093155): interleukin-1 beta [K04519]
- IL6 (105095065): interleukin-6 [K05405]
- CXCL8 (105091344): interleukin-8 [K10030]
- CTNNB1 (105084622): catenin beta-1 [K02105]
- TCF7 (105090254): LOW QUALITY PROTEIN: transcription factor 7 [K02620]
- TCF7L1 (105104146): transcription factor 7-like 1 [K04490]
- TCF7L2 (105091689): transcription factor 7-like 2 isoform X1 [K04491]
- LEF1 (105105289): lymphoid enhancer-binding factor 1 isoform X1 [K04492]
- MYC (105096445): myc proto-oncogene protein [K04377]
- PKN1 (105105969): serine/threonine-protein kinase N1 [K06071; EC 2.7.11.13]
- FBXO22 (105087222): F-box only protein 22 isoform X1 [K10302]
- SKP1 (105090262): S-phase kinase-associated protein 1 [K03094]
- TNFRSF1A (105098228): tumor necrosis factor receptor superfamily member 1A isoform X1 [K03158]
- TRAF2 (105106196): TNF receptor-associated factor 2 isoform X1 [K03173; EC 2.3.2.27]
- TRADD (105088459): tumor necrosis factor receptor type 1-associated DEATH domain protein [K03171]
- BIRC2 (105087177): baculoviral IAP repeat-containing protein 2 [K16060]
- BIRC3 (105087178): baculoviral IAP repeat-containing protein 3 [K16060]
- RIPK1 (105087344): receptor-interacting serine/threonine-protein kinase 1 isoform X1 [K02861; EC 2.7.11.1]
- 105087019: LOW QUALITY PROTEIN: glyceraldehyde-3-phosphate dehydrogenase-like [K00134; EC 1.2.1.12]
- 105096538: glyceraldehyde-3-phosphate dehydrogenase-like [K00134; EC 1.2.1.12]
- GAPDH (105098219): glyceraldehyde-3-phosphate dehydrogenase [K00134; EC 1.2.1.12]
- TNFSF10 (105085942): tumor necrosis factor ligand superfamily member 10 [K04721]
- 105102505: tumor necrosis factor receptor superfamily member 10B-like isoform X1 [K04722]
- 105102515: tumor necrosis factor receptor superfamily member 10A-like isoform X1 [K04722]
- FADD (105104389): LOW QUALITY PROTEIN: FAS-associated death domain protein [K02373]
- CASP8 (105099181): caspase-8 [K04398; EC 3.4.22.61]
- RIPK3 (105102433): receptor-interacting serine/threonine-protein kinase 3 isoform X1 [K08847; EC 2.7.11.1]
- BAX (105102890): apoptosis regulator BAX [K02159]
- BAK1 (105101376): bcl-2 homologous antagonist/killer isoform X1 [K14021]
- 105098528: cytochrome c [K08738]
- 105095080: cytochrome c [K08738]
- 105092650: cytochrome c [K08738]
- BCL2 (105088999): LOW QUALITY PROTEIN: apoptosis regulator Bcl-2 [K02161]
- CASP3 (105084433): caspase-3 [K02187; EC 3.4.22.56]
- CASP7 (105091687): caspase-7 [K04397; EC 3.4.22.60]
- RHOB (105095722): rho-related GTP-binding protein RhoB [K07856]
- RHOH (105089331): rho-related GTP-binding protein RhoH [K07873]
- RRAS (105100199): ras-related protein R-Ras [K07829]
- AKT3 (105099264): RAC-gamma serine/threonine-protein kinase isoform X3 [K04456; EC 2.7.11.1]
- AKT1 (105104845): RAC-alpha serine/threonine-protein kinase isoform X1 [K04456; EC 2.7.11.1]
- AKT2 (105093393): RAC-beta serine/threonine-protein kinase isoform X1 [K04456; EC 2.7.11.1]
- MLKL (105094684): mixed lineage kinase domain-like protein isoform X2 [K08849; EC 2.7.11.1]
- TXN (105087938): thioredoxin [K03671]
- TXN2 (105105211): thioredoxin, mitochondrial [K03671]
- NLRP3 (105104203): NACHT, LRR and PYD domains-containing protein 3 isoform X1 [K12800]
- NAIP (105084774): baculoviral IAP repeat-containing protein 1 isoform X1 [K12807]
- NLRC4 (105095602): NLR family CARD domain-containing protein 4 isoform X1 [K12805]
- 105089723: apoptosis-associated speck-like protein containing a CARD [K12799]
- CASP1 (105100418): caspase-1 [K01370; EC 3.4.22.36]
- IL18 (105094167): interleukin-18 isoform X1 [K05482]
- 105100419: caspase-13 [K04394; EC 3.4.22.57, 3.4.22.64]
- GSDMD (105105691): gasdermin-D isoform X1 [K20917]

Compounds on the reference map, across all species:
Lipopolysaccharide; 1-Phosphatidyl-D-myo-inositol; 1-Phosphatidyl-1D-myo-inositol 3-phosphate; Phosphatidylinositol-3,4,5-trisphosphate; 1-Phosphatidyl-1D-myo-inositol 3,4-bisphosphate

Related pathways:
- MAPK signaling pathway; NF-kappa B signaling pathway; Apoptosis; Necroptosis; NOD-like receptor signaling pathway
